MapMan bin: RNA biosynthesis > RNA polymerase II-dependent transcription > transcription elongation > ELONGATOR transcription elongation complex > component ELP2
Species: Actinidia chinensis
Database: MapMan bin assignment (PLAZA 5.0)
Identifier: 15.3.5.2.2
Parent bin: RNA biosynthesis > RNA polymerase II-dependent transcription > transcription elongation > ELONGATOR transcription elongation complex

Genes assigned to this bin (2):
- Actinidia14925
- Actinidia16688
